Menaquinone biosynthesis in Sphingobium quisquiliarum P25

Class: Quinol/quinone metabolism. Proteins placed by automatic annotation (unreviewed entries).

Sub-pathway: menaquinol from 1,4-dihydroxy-2-naphthoate
Step 2 of 2: demethylmenaquinone methyltransferase (EC 2.1.1.163); 2-methoxy-6-polyprenyl-1,4-benzoquinol methylase (EC 2.1.1.201). Genes: ubiE (L288_09250, T0I878)
  a 2-demethylmenaquinol + S-adenosyl-L-methionine = a menaquinol + S-adenosyl-L-homocysteine + H(+) [RHEA:42640]
  a 2-methoxy-6-(all-trans-polyprenyl)benzene-1,4-diol + S-adenosyl-L-methionine = a 5-methoxy-2-methyl-3-(all-trans-polyprenyl)benzene-1,4-diol + S-adenosyl-L-homocysteine + H(+) [RHEA:28286]
